L-threonine biosynthesis in Furculomyces boomerangus

Class: Amino-acid biosynthesis. Proteins placed by automatic annotation (unreviewed entries).

Sub-pathway: L-threonine from L-aspartate
Step 3 of 5: homoserine dehydrogenase (EC 1.1.1.3). Genes: BB559_003988 (A0A2T9YHC8)
  L-homoserine + NADP(+) = L-aspartate 4-semialdehyde + NADPH + H(+) [RHEA:15761]
Step 4 of 5: homoserine kinase (EC 2.7.1.39). Genes: BB559_001331 (A0A2T9Z2B7)
  L-homoserine + ATP = O-phospho-L-homoserine + ADP + H(+) [RHEA:13985]

Not placed at a step:
Other members. Genes: BB559_003907 (A0A2T9YI36)
